Organism: Sedimenticola thiotaurini. Proteins placed by automatic annotation (unreviewed entries).

Sub-pathway: 5-phospho-alpha-D-ribose 1-diphosphate from D-ribose 5-phosphate (route I)
Step 1 of 1: ribose-phosphate diphosphokinase (EC 2.7.6.1). Genes: prs (AAY24_14375, A0A0F7JY67)
  D-ribose 5-phosphate + ATP = 5-phospho-alpha-D-ribose 1-diphosphate + AMP + H(+) [RHEA:15609]

Sub-pathway: 5-phospho-alpha-D-ribose 1-diphosphate from D-ribose 5-phosphate (route II)
Step 3 of 3: ribose 1,5-bisphosphate phosphokinase (EC 2.7.4.23). Genes: phnN (AAY24_17925, A0A0F7K031)
  alpha-D-ribose 1,5-bisphosphate + ATP = 5-phospho-alpha-D-ribose 1-diphosphate + ADP [RHEA:20109]

Pathway: 5-phospho-alpha-D-ribose 1-diphosphate biosynthesis (metabolic intermediate biosynthesis) in Sedimenticola thiotaurini.
